Pathway: Arginine biosynthesis - Thauera sp. GDN1
KEGG pathway thag00220
Organism: Thauera sp. GDN1 (Prokaryotes > Bacteria > Betaproteobacteria > Thauera)
Derived from the reference map by orthology, which does not show that the pathway is active here.
Only part of this genome's gene assignments is listed here.
Class: Metabolism > Amino acid metabolism

## Ornithine biosynthesis, glutamate => ornithine (module M00028, complete in this genome)
1) L-Glutamate => N-Acetyl-L-glutamate. Acetyl-CoA + L-Glutamate <=> CoA + N-Acetyl-L-glutamate (R00259, EC 2.3.1.1). Catalysed by glutamate N-acetyltransferase / amino-acid N-acetyltransferase: argJ (CKCBHOJB_00783); amino-acid N-acetyltransferase: argA (CKCBHOJB_01124).
2) N-Acetyl-L-glutamate => N-Acetyl-L-glutamate 5-phosphate. ATP + N-Acetyl-L-glutamate <=> ADP + N-Acetyl-L-glutamate 5-phosphate (R02649, EC 2.7.2.8). Catalysed by acetylglutamate kinase: argB (CKCBHOJB_02974).
3) N-Acetyl-L-glutamate 5-phosphate => N-Acetyl-L-glutamate 5-semialdehyde. N-Acetyl-L-glutamate 5-semialdehyde + Orthophosphate + NADP+ <=> N-Acetyl-L-glutamate 5-phosphate + NADPH + H+ (R03443, EC 1.2.1.38). Catalysed by N-acetyl-gamma-glutamyl-phosphate reductase: argC (CKCBHOJB_02897).
4) N-Acetyl-L-glutamate 5-semialdehyde => N-Acetylornithine. N-Acetylornithine + 2-Oxoglutarate <=> N-Acetyl-L-glutamate 5-semialdehyde + L-Glutamate (R02283, EC 2.6.1.11). Catalysed by acetylornithine/N-succinyldiaminopimelate aminotransferase: argD (CKCBHOJB_02220).
5) N-Acetylornithine <=> L-Ornithine. N-Acetylornithine + L-Glutamate <=> L-Ornithine + N-Acetyl-L-glutamate (R02282, EC 2.3.1.35). Catalysed by glutamate N-acetyltransferase / amino-acid N-acetyltransferase: argJ.

## Arginine biosynthesis, ornithine => arginine (module M00844, complete in this genome)
1) Carbamoyl phosphate + L-Ornithine => L-Citrulline. Carbamoyl phosphate + L-Ornithine <=> Orthophosphate + L-Citrulline (R01398, EC 2.1.3.3). Catalysed by ornithine carbamoyltransferase: argF (CKCBHOJB_02219).
2) L-Citrulline + L-Aspartate => N-(L-Arginino)succinate. ATP + L-Citrulline + L-Aspartate <=> AMP + Diphosphate + N-(L-Arginino)succinate (R01954, EC 6.3.4.5). Catalysed by argininosuccinate synthase: argG (CKCBHOJB_02218).
3) N-(L-Arginino)succinate => L-Arginine + Fumarate. N-(L-Arginino)succinate <=> Fumarate + L-Arginine (R01086, EC 4.3.2.1). Catalysed by argininosuccinate lyase: argH (CKCBHOJB_01052).

## Ornithine-ammonia cycle (module M00978, partly present)
1) Ammonia => L-Glutamine. ATP + L-Glutamate + Ammonia <=> ADP + Orthophosphate + L-Glutamine (R00253, EC 6.3.1.2). Catalysed by glutamine synthetase: CKCBHOJB_00554.
2) L-Glutamine => Carbamoyl phosphate. 2 ATP + L-Glutamine + HCO3- + H2O <=> 2 ADP + Orthophosphate + L-Glutamate + Carbamoyl phosphate (R00575, EC 6.3.5.5). Catalysed by carbamoyl-phosphate synthase large subunit: carB (CKCBHOJB_01417), CKCBHOJB_01677; carbamoyl-phosphate synthase small subunit: carA (CKCBHOJB_01416).
3) Carbamoyl phosphate => L-Citrulline. Reaction R01398 (argF), as in step 1 of module M00844.
4) L-Citrulline => N-(L-Arginino)succinate. Reaction R01954 (argG), as in step 2 of module M00844.
5) N-(L-Arginino)succinate => L-Arginine. Reaction R01086 (argH), as in step 3 of module M00844.
6) L-Arginine => CO2 + Ammonia. Reaction R13308.

## Further reactions
- L-Glutamate <=> Ammonia. L-Glutamate + NAD+ + H2O <=> 2-Oxoglutarate + Ammonia + NADH + H+ (R00243, EC 1.4.1.2, 1.4.1.3). Catalysed by glutamate dehydrogenase (NAD(P)+): gdhA_1 (CKCBHOJB_02795); glutamate dehydrogenase: gdh (CKCBHOJB_01354).
- L-Glutamate <=> Ammonia. L-Glutamate + NADP+ + H2O <=> 2-Oxoglutarate + Ammonia + NADPH + H+ (R00248, EC 1.4.1.3, 1.4.1.4). Catalysed by glutamate dehydrogenase (NAD(P)+): gdhA_1; glutamate dehydrogenase (NADP+): gdhA_2 (CKCBHOJB_03508).
- L-Glutamine => Ammonia. L-Glutamine + H2O <=> L-Glutamate + Ammonia (R00256, EC 6.3.5.5). Catalysed by carbamoyl-phosphate synthase large subunit: carB, CKCBHOJB_01677; carbamoyl-phosphate synthase small subunit: carA.
- Urea-1-carboxylate => CO2. Urea-1-carboxylate + H2O <=> 2 CO2 + 2 Ammonia (R00005, EC 3.5.1.54). Catalysed by allophanate hydrolase: kipA (CKCBHOJB_00354).
- Urea => Ammonia + HCO3-. Urea + 2 H2O <=> HCO3- + 2 Ammonia (R13420, EC 3.5.1.5). Catalysed by urease subunit alpha: ureC (CKCBHOJB_03296); urease subunit beta: ureB (CKCBHOJB_03298); urease subunit gamma: ureA (CKCBHOJB_03299).
- 2-Oxoglutarate => L-Glutamate. L-Alanine + 2-Oxoglutarate <=> Pyruvate + L-Glutamate (R00258, EC 2.6.1.2). Catalysed by alanine-synthesizing transaminase: alaA (CKCBHOJB_02138).

## Modules complete in this genome
- Ornithine biosynthesis, glutamate => ornithine (M00028)
- Arginine biosynthesis, ornithine => arginine (M00844)
